Organism: Musa balbisiana
Source: MbalbisianaCyc enzyme list, placed on PMN pathways by enzyme name (computationally predicted pathway/genome database)

Reaction steps:
1. L-glutamate + H+ => 4-aminobutanoate + CO2 (EC 4.1.1.15)
   enzyme: glutamate decarboxylase A, encoded by ITC1587_BCHR7_G18764, ITC1587_BCHR7_G19682, ITC1587_BCHR4_G11477, ITC1587_BCHR8_G24037, ITC1587_BCHR8_G24739

Genes (5): ITC1587_BCHR7_G18764, ITC1587_BCHR7_G19682, ITC1587_BCHR4_G11477, ITC1587_BCHR8_G24037, ITC1587_BCHR8_G24739

This is the pathway L-glutamate degradation IX (via 4-aminobutanoate)

Identifier: PWY0-1305
Synonyms: glutamate dependent acid resistance; L-glutamate degradation IX (via 4-aminobutyrate)
Pathway class: Acid Resistance; L-glutamate Degradation
Evidence in the reference record: experimental
